One subsystem of EMBL GEMs Halomonas muralis DSM 14789, a genome-scale metabolic model of Halomonas muralis DSM 14789: 161 reactions and 101 genes (part 1 of 2).
The model file names no subsystems; reactions are grouped by the subsystem or pathway that their identifiers have in BiGG, VMH, KEGG or MetaCyc, so a group may be only a fragment of its pathway.

- (R)-Propane-1,2-diol [periplasm] <-> (R)-Propane-1,2-diol [cytosol]. (R)-Propane-1,2-diol facilitated transport (periplasm), no gene assigned.
- (S)-Propane-1,2-diol [periplasm] <-> (S)-Propane-1,2-diol [cytosol]. (S)-Propane-1,2-diol facilitated transport (periplasm), no gene assigned.
- ATP [cytosol] + H2O [cytosol] + 1,4-alpha-D-glucan [periplasm] -> 1,4-alpha-D-glucan [cytosol] + ADP [cytosol] + H+ [cytosol] + Phosphate [cytosol]. 1,4-alpha-D-glucan transport via ABC system (periplasm), encoded by WP_089730856.1 and WP_089730857.1 and WP_089730858.1 and WP_089730924.1.
- 2-Acyl-sn-glycero-3-phosphoethanolamine (n-C12:0) [periplasm] -> 2-Acyl-sn-glycero-3-phosphoethanolamine (n-C12:0) [cytosol]. 2-Acyl-sn-glycero-3-phosphoethanolamine (n-C12:0) transporter via facilitated diffusion (periplasm), no gene assigned.
- 2-Acyl-sn-glycero-3-phosphoethanolamine (n-C14:0) [periplasm] -> 2-Acyl-sn-glycero-3-phosphoethanolamine (n-C14:0) [cytosol]. 2-Acyl-sn-glycero-3-phosphoethanolamine (n-C14:0) transporter via facilitated diffusion (periplasm), no gene assigned.
- 2-Acyl-sn-glycero-3-phosphoethanolamine (n-C14:1) [periplasm] -> 2-Acyl-sn-glycero-3-phosphoethanolamine (n-C14:1) [cytosol]. 2-Acyl-sn-glycero-3-phosphoethanolamine (n-C14:1) transporter via facilitated diffusion (periplasm), no gene assigned.
- 2-Acyl-sn-glycero-3-phosphoethanolamine (n-C16:0) [periplasm] -> 2-Acyl-sn-glycero-3-phosphoethanolamine (n-C16:0) [cytosol]. 2-Acyl-sn-glycero-3-phosphoethanolamine (n-C16:0) transporter via facilitated diffusion (periplasm), no gene assigned.
- 2-Acyl-sn-glycero-3-phosphoethanolamine (n-C16:1) [periplasm] -> 2-Acyl-sn-glycero-3-phosphoethanolamine (n-C16:1) [cytosol]. 2-Acyl-sn-glycero-3-phosphoethanolamine (n-C16:1) transporter via facilitated diffusion (periplasm), no gene assigned.
- 2-Acyl-sn-glycero-3-phosphoethanolamine (n-C18:0) [periplasm] -> 2-Acyl-sn-glycero-3-phosphoethanolamine (n-C18:0) [cytosol]. 2-Acyl-sn-glycero-3-phosphoethanolamine (n-C18:0) transporter via facilitated diffusion (periplasm), no gene assigned.
- 2-Acyl-sn-glycero-3-phosphoethanolamine (n-C18:1) [periplasm] -> 2-Acyl-sn-glycero-3-phosphoethanolamine (n-C18:1) [cytosol]. 2-Acyl-sn-glycero-3-phosphoethanolamine (n-C18:1) transporter via facilitated diffusion (periplasm), no gene assigned.
- 2-Acyl-sn-glycero-3-phosphoglycerol (n-C12:0) [periplasm] -> 2-Acyl-sn-glycero-3-phosphoglycerol (n-C12:0) [cytosol]. 2-Acyl-sn-glycero-3-phosphoglycerol (n-C12:0) transporter via facilitated diffusion (periplasm), no gene assigned.
- 2-Acyl-sn-glycero-3-phosphoglycerol (n-C14:0) [periplasm] -> 2-Acyl-sn-glycero-3-phosphoglycerol (n-C14:0) [cytosol]. 2-Acyl-sn-glycero-3-phosphoglycerol (n-C14:0) transporter via facilitated diffusion (periplasm), no gene assigned.
- 2-Acyl-sn-glycero-3-phosphoglycerol (n-C14:1) [periplasm] -> 2-Acyl-sn-glycero-3-phosphoglycerol (n-C14:1) [cytosol]. 2-Acyl-sn-glycero-3-phosphoglycerol (n-C14:1) transporter via facilitated diffusion (periplasm), no gene assigned.
- 2-Acyl-sn-glycero-3-phosphoglycerol (n-C16:0) [periplasm] -> 2-Acyl-sn-glycero-3-phosphoglycerol (n-C16:0) [cytosol]. 2-Acyl-sn-glycero-3-phosphoglycerol (n-C16:0) transporter via facilitated diffusion (periplasm), no gene assigned.
- 2-Acyl-sn-glycero-3-phosphoglycerol (n-C16:1) [periplasm] -> 2-Acyl-sn-glycero-3-phosphoglycerol (n-C16:1) [cytosol]. 2-Acyl-sn-glycero-3-phosphoglycerol (n-C16:1) transporter via facilitated diffusion (periplasm), no gene assigned.
- 2-Acyl-sn-glycero-3-phosphoglycerol (n-C18:0) [periplasm] -> 2-Acyl-sn-glycero-3-phosphoglycerol (n-C18:0) [cytosol]. 2-Acyl-sn-glycero-3-phosphoglycerol (n-C18:0) transporter via facilitated diffusion (periplasm), no gene assigned.
- 2-Acyl-sn-glycero-3-phosphoglycerol (n-C18:1) [periplasm] -> 2-Acyl-sn-glycero-3-phosphoglycerol (n-C18:1) [cytosol]. 2-Acyl-sn-glycero-3-phosphoglycerol (n-C18:1) transporter via facilitated diffusion (periplasm), no gene assigned.
- H+ [periplasm] + 2-Dehydro-D-gluconate [periplasm] -> H+ [cytosol] + 2-Dehydro-D-gluconate [cytosol]. 2DHGLCNkt tpp, no gene assigned.
- H+ [periplasm] + 4-Hydroxyphenylacetate [periplasm] -> H+ [cytosol] + 4-Hydroxyphenylacetate [cytosol]. 4 hydroxyphenylacetate transport in via proton symport periplasm, encoded by WP_089724557.1.
- H+ [periplasm] + 4-Hydroxy-L-threonine [periplasm] <-> 4-Hydroxy-L-threonine [cytosol] + H+ [cytosol]. 4-hydroxy-L-threonine transport, no gene assigned.
- 5-Methylthio-D-ribose [cytosol] + H+ [cytosol] -> 5-Methylthio-D-ribose [periplasm] + H+ [periplasm]. 5-Methylthio-D-ribose transport via proton symport (periplasm), no gene assigned.
- Acetoacetate [periplasm] + H+ [periplasm] <-> Acetoacetate [cytosol] + H+ [cytosol]. Acetoacetate transport via proton symport  (periplasm), no gene assigned.
- Acetaldehyde [periplasm] <-> Acetaldehyde [cytosol]. Acetaldehyde reversible transport (periplasm), spontaneous (no gene).
- O-Acetyl-L-serine [cytosol] -> O-Acetyl-L-serine [periplasm]. O-Acetyl-L-serine export via facilitated transport, encoded by WP_089726051.1 or WP_089727458.1.
- Adenine [periplasm] + H+ [periplasm] <-> Adenine [cytosol] + H+ [cytosol]. Adenine transport via proton symport (reversible) (periplasm), encoded by WP_089725943.1.
- ATP [cytosol] + H2O [cytosol] + D-Alanyl-D-alanine [periplasm] -> ADP [cytosol] + D-Alanyl-D-alanine [cytosol] + H+ [cytosol] + Phosphate [cytosol]. D-alanyl-D-alanine (DalaDala) transport via ABC system (periplasm), encoded by WP_089730715.1 and WP_089730716.1 and WP_089730717.1 and WP_089730718.1 and WP_089730719.1.
- L-Alanine [periplasm] + H+ [periplasm] -> L-Alanine [cytosol] + H+ [cytosol]. L-alanine transport in via proton symport (periplasm), no gene assigned.
- Allantoin [periplasm] + H+ [periplasm] <-> Allantoin [cytosol] + H+ [cytosol]. Allantoin transport in via proton symport (periplasm), encoded by WP_089724965.1.
- Arsenite [cytosol] + ATP [cytosol] + H2O [cytosol] -> ADP [cytosol] + H+ [cytosol] + Phosphate [cytosol] + Arsenite [periplasm]. Arsenite efflux via ATP hydrolysis (periplasm) (EC 3.6.3.16), encoded by WP_089729812.1.
- H+ [periplasm] + Arsenate [periplasm] <-> Arsenate [cytosol] + H+ [cytosol]. Arsenate reversible transport via symport (periplasm), no gene assigned.
- ATP [cytosol] + H2O [cytosol] + L-Aspartate [periplasm] -> ADP [cytosol] + L-Aspartate [cytosol] + H+ [cytosol] + Phosphate [cytosol]. L-aspartate transport via ABC system (periplasm) (EC 3.6.3.21), encoded by WP_089729668.1 and WP_089729670.1 and WP_089729752.1 and WP_089729754.1.
- H+ [periplasm] + Butanol [periplasm] <-> H+ [cytosol] + Butanol [cytosol]. Butanol transport via proton symport (periplasm), no gene assigned.
- Butyrate (n-C4:0) [periplasm] + H+ [periplasm] <-> Butyrate (n-C4:0) [cytosol] + H+ [cytosol]. Butyrate transport via proton symport, reversible (periplasm), no gene assigned.
- ATP [cytosol] + H2O [cytosol] + Cys-Gly [periplasm] -> ADP [cytosol] + Cys-Gly [cytosol] + H+ [cytosol] + Phosphate [cytosol]. L-Cysteinylglycine (Cys-Gly) transport via ABC system (periplasm), encoded by WP_089730715.1 and WP_089730716.1 and WP_089730717.1 and WP_089730718.1 and WP_089730719.1.
- ATP [cytosol] + H2O [cytosol] + Choline [periplasm] -> ADP [cytosol] + Choline [cytosol] + H+ [cytosol] + Phosphate [cytosol]. Choline transport via ABC system (periplasm), encoded by (WP_089730694.1 and WP_089730695.1 and WP_089730697.1) or (WP_089730695.1 and WP_089730696.1 and WP_089730697.1) or (WP_089727463.1 and WP_089727465.1 and WP_089727528.1 and WP_089727530.1).
- Choline [periplasm] + H+ [periplasm] -> Choline [cytosol] + H+ [cytosol]. Choline transport via proton symport (periplasm), encoded by WP_089727484.1 or WP_089727669.1.
- Phosphoenolpyruvate [cytosol] + N,N'-diacetylchitobiose [periplasm] -> Diacetylchitobiose-6-phosphate [cytosol] + Pyruvate [cytosol]. Chitobiose transport via PEP:Pyr PTS (periplasm), encoded by WP_089730779.1.
- CO2 [periplasm] <-> CO2 [cytosol]. CO2 transporter via diffusion (periplasm), spontaneous (no gene).
- ATP [cytosol] + H2O [cytosol] + L-Carnitine [periplasm] -> ADP [cytosol] + L-Carnitine [cytosol] + H+ [cytosol] + Phosphate [cytosol]. L-carnitine transport via ABC system (periplasm), encoded by (WP_089730694.1 and WP_089730695.1 and WP_089730697.1) or (WP_089730695.1 and WP_089730696.1 and WP_089730697.1).
- L-Carnitine [periplasm] + H+ [periplasm] <-> L-Carnitine [cytosol] + H+ [cytosol]. L-carnitine outward transport (H+ antiport), no gene assigned.
- Cyanate [periplasm] + H+ [periplasm] -> Cyanate [cytosol] + H+ [cytosol]. Cyanate transport via proton symport (periplasm), encoded by WP_089725967.1.
- ATP [cytosol] + H2O [cytosol] + D-Cysteine [periplasm] -> ADP [cytosol] + D-Cysteine [cytosol] + H+ [cytosol] + Phosphate [cytosol]. D-cysteine uptake via ABC system (periplasm), no gene assigned.
- 2-Dehydro-3-deoxy-D-gluconate [periplasm] + H+ [periplasm] <-> 2-Dehydro-3-deoxy-D-gluconate [cytosol] + H+ [cytosol]. 2-dehydro-3-deoxy-D-gluconate transport via proton symport, reversible (periplasm), no gene assigned.
- H+ [periplasm] + D-Lactate [periplasm] <-> H+ [cytosol] + D-Lactate [cytosol]. D-lactate transport via proton symport (periplasm), encoded by WP_089726393.1.
- Ethanol [periplasm] <-> Ethanol [cytosol]. Ethanol reversible transport via diffusion (periplasm), spontaneous (no gene).
- ATP [cytosol] + CoA [cytosol] + H+ [periplasm] + Isobutyrate [periplasm] -> AMP [cytosol] + H+ [cytosol] + Diphosphate [cytosol] + Isobutyryl-CoA [cytosol]. Fatty-acid--CoA ligase (isobutanoate transport via vectoral Co-A coupling), no gene assigned.
- Formaldehyde [periplasm] <-> Formaldehyde [cytosol]. Formaldehyde transport via diffusion (periplasm), spontaneous (no gene).
- GTP [cytosol] + H2O [cytosol] + Fe2+ [periplasm] -> Fe2+ [cytosol] + GDP [cytosol] + H+ [cytosol] + Phosphate [cytosol]. Iron (II) transport via ABC system (GTP) (periplasm), encoded by WP_089728772.1.
- GTP [cytosol] + H2O [cytosol] + Fe3+ [periplasm] -> Fe3+ [cytosol] + GDP [cytosol] + H+ [cytosol] + Phosphate [cytosol]. Iron (III) transport via ABC system (GTP) (periplasm), encoded by WP_089728772.1.
- ATP [cytosol] + Enterochelin [cytosol] + H2O [cytosol] -> ADP [cytosol] + H+ [cytosol] + Phosphate [cytosol] + Enterochelin [periplasm]. Enterochelin transport2 via ABC system periplasm, encoded by WP_089730704.1.
- D-Fructuronate [periplasm] + H+ [periplasm] <-> D-Fructuronate [cytosol] + H+ [cytosol]. D-fructuronate transport via proton symport, reversible (periplasm), no gene assigned.
- ATP [cytosol] + H2O [cytosol] + Sn-Glycero-3-phosphocholine [periplasm] -> ADP [cytosol] + Sn-Glycero-3-phosphocholine [cytosol] + H+ [cytosol] + Phosphate [cytosol]. Sn-glycerol-3-phosphocholine transport via ABC system (periplasm), no gene assigned.
- ATP [cytosol] + H2O [cytosol] + Sn-Glycero-3-phosphoethanolamine [periplasm] -> ADP [cytosol] + Sn-Glycero-3-phosphoethanolamine [cytosol] + H+ [cytosol] + Phosphate [cytosol]. Sn-glycerol-3-phosphoethanolamine transport via ABC system (periplasm), no gene assigned.
- ATP [cytosol] + H2O [cytosol] + Glycerophosphoglycerol [periplasm] -> ADP [cytosol] + Glycerophosphoglycerol [cytosol] + H+ [cytosol] + Phosphate [cytosol]. Sn-glycerol-3-phosphoglycerol transport via ABC system (periplasm), no gene assigned.
- ATP [cytosol] + H2O [cytosol] + Glycerophosphoserine [periplasm] -> ADP [cytosol] + Glycerophosphoserine [cytosol] + H+ [cytosol] + Phosphate [cytosol]. Sn-glycerol-3-phosphoserine transport via ABC system (periplasm), no gene assigned.
- L-Galactonate [periplasm] + H+ [periplasm] -> L-Galactonate [cytosol] + H+ [cytosol]. L-galactonate transport via proton symport (periplasm), no gene assigned.
- D-Galactonate [periplasm] + H+ [periplasm] -> D-Galactonate [cytosol] + H+ [cytosol]. D-galactonate transport via proton symport (periplasm), no gene assigned.
- D-Galactarate [periplasm] + H+ [periplasm] <-> D-Galactarate [cytosol] + H+ [cytosol]. D-galactarte transport via proton symport, reversible (periplasm), no gene assigned.
- D-Galactose [periplasm] + H+ [periplasm] -> D-Galactose [cytosol] + H+ [cytosol]. D-galactose transport in via proton symport (periplasm), encoded by WP_089730325.1.
- D-Galacturonate [periplasm] + H+ [periplasm] <-> D-Galacturonate [cytosol] + H+ [cytosol]. D-galacturonate transport via proton symport, reversible (periplasm), encoded by WP_089728473.1.
- ATP [cytosol] + H2O [cytosol] + D-Glucose [periplasm] -> ADP [cytosol] + D-Glucose [cytosol] + H+ [cytosol] + Phosphate [cytosol]. D-glucose transport via ABC system (periplasm) (EC 3.6.3.17), encoded by WP_089725659.1 and WP_089725661.1 and WP_089725663.1 and WP_089725665.1.
- D-Glucarate [periplasm] + H+ [periplasm] <-> D-Glucarate [cytosol] + H+ [cytosol]. D-glucarate transport via proton symport, reversible (periplasm), no gene assigned.
- D-Glucose [periplasm] + H+ [periplasm] -> D-Glucose [cytosol] + H+ [cytosol]. D-glucose transport in via proton symport (periplasm), encoded by WP_089730325.1.
- D-Glucuronate [periplasm] + H+ [periplasm] <-> D-Glucuronate [cytosol] + H+ [cytosol]. D-glucuronate transport via proton symport, reversible (periplasm), encoded by WP_089728473.1.
- ATP [cytosol] + H2O [cytosol] + L-Glutamine [periplasm] -> ADP [cytosol] + L-Glutamine [cytosol] + H+ [cytosol] + Phosphate [cytosol]. L-glutamine transport via ABC system (periplasm) (EC 3.6.3.21), encoded by (WP_089729593.1 and WP_089730119.1) or (WP_089727888.1 and WP_089727890.1 and WP_089730117.1).
- ATP [cytosol] + H2O [cytosol] + L-Glutamate [periplasm] -> ADP [cytosol] + L-Glutamate [cytosol] + H+ [cytosol] + Phosphate [cytosol]. L-glutamate transport via ABC system (periplasm) (EC 3.6.3.21), encoded by WP_089729668.1 and WP_089729670.1 and WP_089729752.1 and WP_089729754.1.
- ATP [cytosol] + H2O [cytosol] + Glycine betaine [periplasm] -> ADP [cytosol] + Glycine betaine [cytosol] + H+ [cytosol] + Phosphate [cytosol]. Glycine betaine transport via ABC system (periplasm), encoded by (WP_089727465.1 and WP_089727530.1) or (WP_089730694.1 and WP_089730695.1 and WP_089730697.1) or (WP_089730695.1 and WP_089730696.1 and WP_089730697.1) or (WP_089727463.1 and WP_089727465.1 and WP_089727528.1 and WP_089727530.1).
- ATP [cytosol] + H2O [cytosol] + Glycerol 2-phosphate [periplasm] -> ADP [cytosol] + Glycerol 2-phosphate [cytosol] + H+ [cytosol] + Phosphate [cytosol]. Sn-Glycerol 2-phosphate transport via ABC system (periplasm), no gene assigned.
- Glycolate [periplasm] + H+ [periplasm] <-> Glycolate [cytosol] + H+ [cytosol]. Glycolate transport via proton symport, reversible (periplasm), encoded by WP_089726393.1.
- Glycerol [cytosol] <-> Glycerol [periplasm]. Glycerol transport via channel (periplasm), spontaneous (no gene).
- H2O [periplasm] <-> H2O [cytosol]. H2O transport via diffusion (periplasm), spontaneous (no gene).
- Hydrogen sulfide [cytosol] -> Hydrogen sulfide [periplasm]. H2s transport (periplasm), spontaneous (no gene).
- ATP [cytosol] + H2O [cytosol] + L-Histidine [periplasm] -> ADP [cytosol] + H+ [cytosol] + L-Histidine [cytosol] + Phosphate [cytosol]. L-histidine transport via ABC system (periplasm) (EC 3.6.3.21), encoded by (WP_089729593.1 and WP_089730119.1) or (WP_089729668.1 and WP_089729670.1 and WP_089729752.1 and WP_089729754.1).
- L-Homoserine [cytosol] + H+ [periplasm] -> H+ [cytosol] + L-Homoserine [periplasm]. L-homoserineserine efflux via proton symport, encoded by WP_089726246.1 or WP_089730908.1.
- ATP [cytosol] + H2O [cytosol] + L-Isoleucine [periplasm] -> ADP [cytosol] + H+ [cytosol] + L-Isoleucine [cytosol] + Phosphate [cytosol]. L-isoleucine transport via ABC system (periplasm), encoded by (WP_089729668.1 and WP_089729670.1 and WP_089729752.1 and WP_089729754.1) or (WP_089725127.1 and WP_089729885.1 and WP_089729887.1 and WP_089729889.1 and WP_089729891.1) or (WP_089725418.1 and WP_089725420.1 and WP_089725422.1 and WP_089725984.1 and WP_089725986.1) or (WP_089725420.1 and WP_089725422.1 and WP_089725984.1 and WP_089725986.1 and WP_089729891.1).
- H+ [cytosol] + Indole [cytosol] -> H+ [periplasm] + Indole [periplasm]. Indole transport via proton symport, irreversible (periplasm), encoded by WP_089725776.1 or (WP_089725776.1 and WP_089725779.1) or (WP_089725776.1 and WP_089725779.1 and WP_089730078.1) or (WP_089725776.1 and WP_089726319.1 and WP_089730078.1).
- Myo-Inositol [periplasm] + Sodium [periplasm] -> Myo-Inositol [cytosol] + Sodium [cytosol]. Na+/myo-inositol symporter (periplasm), encoded by WP_089724579.1.
- ATP [cytosol] + H2O [cytosol] + KDO(2)-lipid IV(A) [cytosol] -> ADP [cytosol] + H+ [cytosol] + Phosphate [cytosol] + KDO(2)-lipid IV(A) [periplasm]. KDO(2)-lipid IV A transport via ABC system (periplasm), encoded by WP_089728711.1.
- L-alanine-L-glutamate [periplasm] + H+ [periplasm] -> L-alanine-L-glutamate [cytosol] + H+ [cytosol]. L-alanyl-L-glutamate transport in via proton symport (periplasm), no gene assigned.
- Lactose [cytosol] + H+ [periplasm] -> H+ [cytosol] + Lactose [periplasm]. Lactose transport via proton aniport (periplasm), encoded by WP_089726086.1 or WP_089729170.1.
- ATP [cytosol] + H2O [cytosol] + L-Leucine [periplasm] -> ADP [cytosol] + H+ [cytosol] + L-Leucine [cytosol] + Phosphate [cytosol]. L-leucine transport via ABC system (periplasm), encoded by (WP_089725420.1 and WP_089725422.1 and WP_089725984.1 and WP_089725986.1) or (WP_089729668.1 and WP_089729670.1 and WP_089729752.1 and WP_089729754.1) or (WP_089725127.1 and WP_089729885.1 and WP_089729887.1 and WP_089729889.1 and WP_089729891.1) or (WP_089725418.1 and WP_089725420.1 and WP_089725422.1 and WP_089725984.1 and WP_089725986.1) or (WP_089725420.1 and WP_089725422.1 and WP_089725984.1 and WP_089725986.1 and WP_089729891.1).
- H+ [periplasm] + L-Lactate [periplasm] <-> H+ [cytosol] + L-Lactate [cytosol]. L-lactate reversible transport via proton symport (periplasm), encoded by WP_089726393.1.
- 2 H+ [periplasm] + D-Malate [periplasm] -> 2 H+ [cytosol] + D-Malate [cytosol]. D-Malate transport via proton symport (2 H) (periplasm), no gene assigned.
- ATP [cytosol] + H2O [cytosol] + Maltose [periplasm] -> ADP [cytosol] + H+ [cytosol] + Maltose [cytosol] + Phosphate [cytosol]. Maltose transport via ABC system (periplasm) (EC 3.6.3.19), encoded by WP_089730856.1 and WP_089730857.1 and WP_089730858.1 and WP_089730924.1.
- ATP [cytosol] + H2O [cytosol] + Maltohexaose [periplasm] -> ADP [cytosol] + H+ [cytosol] + Maltohexaose [cytosol] + Phosphate [cytosol]. Maltohexaose transport via ABC system (periplasm), encoded by WP_089730856.1 and WP_089730857.1 and WP_089730858.1 and WP_089730924.1.
- ATP [cytosol] + H2O [cytosol] + Maltopentaose [periplasm] -> ADP [cytosol] + H+ [cytosol] + Maltopentaose [cytosol] + Phosphate [cytosol]. Maltopentaose transport via ABC system (periplasm), encoded by WP_089730856.1 and WP_089730857.1 and WP_089730858.1 and WP_089730924.1.
- ATP [cytosol] + H2O [cytosol] + Maltotriose [periplasm] -> ADP [cytosol] + H+ [cytosol] + Maltotriose [cytosol] + Phosphate [cytosol]. Maltotriose transport via ABC system (periplasm) (EC 3.6.3), encoded by WP_089730856.1 and WP_089730857.1 and WP_089730858.1 and WP_089730924.1.
- ATP [cytosol] + H2O [cytosol] + Maltotetraose [periplasm] -> ADP [cytosol] + H+ [cytosol] + Maltotetraose [cytosol] + Phosphate [cytosol]. Maltotetraose transport via ABC system (periplasm) (EC 3.6.3), encoded by WP_089730856.1 and WP_089730857.1 and WP_089730858.1 and WP_089730924.1.

Subsystem: Transport, Inner Membrane